One subsystem of EMBL GEMs Azospirillum halopraeferens DSM 3675, a genome-scale metabolic model of Azospirillum halopraeferens DSM 3675: 4 reactions and 4 genes.
The model file names no subsystems; reactions are grouped by the subsystem or pathway that their identifiers have in BiGG, VMH, KEGG or MetaCyc, so a group may be only a fragment of its pathway.

1. 2 Methylprop 2 enoyl CoA  2 Methylbut 2 enoyl CoA, EC 4.2.1.17
   H2O + Trans-2-Methylbut-2-enoyl-CoA <-> (S)-3-Hydroxy-2-methylbutyryl-CoA  (cytosol)
   Genes: WP_051340908.1

2. 3 hydroxyacyl CoA dehydrogenase  2 Methylacetoacetyl CoA, EC 1.1.1.35
   NAD+ + (S)-3-Hydroxy-2-methylbutyryl-CoA <-> H+ + NADH + 2-Methyl-3-acetoacetyl-CoA  (cytosol)
   Genes: WP_029008829.1

3. 2-Methylacetyl-CoA thiolase, EC 2.3.1.9
   CoA + 2-Methyl-3-acetoacetyl-CoA -> Acetyl-CoA + Propanoyl-CoA  (cytosol)
   Genes: WP_029007141.1 or WP_029008830.1

4. 2-oxoisovalerate dehydrogenase (acylating; 3-methyl-2-oxopentanoate), EC 1.2.1.25
   (S)-3-Methyl-2-oxopentanoate + CoA + NAD+ -> CO2 + NADH + 2-Methylbutanoyl-CoA  (cytosol)

Genes: WP_051340908.1, WP_029008829.1, WP_029007141.1, WP_029008830.1

Subsystem: Valine, leucine and isoleucine degradation